Organism: Caballeronia telluris. Proteins placed by automatic annotation (unreviewed entries).

Member: glucose-1-phosphate adenylyltransferase (EC 2.7.7.27). Genes: glgC (AWB66_01387, A0A158FXV7)
  alpha-D-glucose 1-phosphate + ATP + H(+) = ADP-alpha-D-glucose + diphosphate [RHEA:12120]
Member: starch synthase (EC 2.4.1.21). Genes: glgA (AWB66_01386, A0A158FYI0), glgA (AWB66_05020, A0A158K211)
  [(1->4)-alpha-D-glucosyl](n) + ADP-alpha-D-glucose = [(1->4)-alpha-D-glucosyl](n+1) + ADP + H(+) [RHEA:18189]
Other members. Genes: glgB (AWB66_05017, A0A158K027)

Pathway: glycogen biosynthesis (glycan biosynthesis) in Caballeronia telluris.
